L-lysine degradation via saccharopine pathway in Thermophagus xiamenensis

Class: Amino-acid degradation. Proteins placed by automatic annotation (unreviewed entries).

Sub-pathway: glutaryl-CoA from L-lysine
Step 6 of 6: dihydrolipoyllysine-residue succinyltransferase (EC 2.3.1.61). Genes: SAMN05444380_10316 (A0A1I1VXC2)
  N(6)-[(R)-dihydrolipoyl]-L-lysyl-[protein] + succinyl-CoA = N(6)-[(R)-S(8)-succinyldihydrolipoyl]-L-lysyl-[protein] + CoA [RHEA:15213]
